(R,R)-butane-2,3-diol biosynthesis in Mycobacterium marinum M

Class: Polyol metabolism. Proteins placed by automatic annotation (unreviewed entries).

Sub-pathway: (R,R)-butane-2,3-diol from pyruvate
Step 2 of 3: acetolactate decarboxylase (EC 4.1.1.5). Genes: MMAR_1507 (B2HGH2)
  (2S)-2-acetolactate + H(+) = (R)-acetoin + CO2 [RHEA:21580]
